Organism: Pontibacter korlensis. Proteins placed by automatic annotation (unreviewed entries).

Sub-pathway: (R)-pantoate from 3-methyl-2-oxobutanoate
Step 1 of 2: 3-methyl-2-oxobutanoate hydroxymethyltransferase (EC 2.1.2.11). Genes: panB (PKOR_03175, A0A0E3UYV5), panB (PKOR_03230, A0A0E3ZEI7), panB (PKOR_09755, A0A0E3ZHQ1)
  (6R)-5,10-methylene-5,6,7,8-tetrahydrofolate + 3-methyl-2-oxobutanoate + H2O = 2-dehydropantoate + (6S)-5,6,7,8-tetrahydrofolate [RHEA:11824]
Step 2 of 2: 2-dehydropantoate 2-reductase (EC 1.1.1.169). Genes: PKOR_17925 (A0A0E3ZIF6)
  (R)-pantoate + NADP(+) = 2-dehydropantoate + NADPH + H(+) [RHEA:16233]

Sub-pathway: beta-alanine from L-aspartate
Step 1 of 1: aspartate 1-decarboxylase (EC 4.1.1.11). Genes: panD (PKOR_06670, A0A0E3ZCY2)
  L-aspartate + H(+) = beta-alanine + CO2 [RHEA:19497]

Sub-pathway: (R)-pantothenate from (R)-pantoate and beta-alanine
Step 1 of 1: pantoate--beta-alanine ligase (AMP-forming) (EC 6.3.2.1). Genes: panC (PKOR_06665, A0A0E3UVX6)
  (R)-pantoate + beta-alanine + ATP = (R)-pantothenate + AMP + diphosphate + H(+) [RHEA:10912]

Pathway: (R)-pantothenate biosynthesis (cofactor biosynthesis) in Pontibacter korlensis.
